NAD(+) biosynthesis in Leucothrix pacifica

Class: Cofactor biosynthesis. Proteins placed by automatic annotation (unreviewed entries).

Sub-pathway: iminoaspartate from L-aspartate (oxidase route)
Step 1 of 1: L-aspartate oxidase (EC 1.4.3.16). Genes: DKW60_06315 (A0A317CKM8)
  L-aspartate + O2 = iminosuccinate + H2O2 [RHEA:25876]

Sub-pathway: quinolinate from iminoaspartate
Step 1 of 1: quinolinate synthase (EC 2.5.1.72). Genes: DKW60_03730 (A0A317CUU9)
  iminosuccinate + dihydroxyacetone phosphate = quinolinate + phosphate + 2 H2O + H(+) [RHEA:25888]

Sub-pathway: nicotinate D-ribonucleotide from quinolinate
Step 1 of 1: nicotinate-nucleotide diphosphorylase (carboxylating) (EC 2.4.2.19). Genes: nadC (DKW60_04870, A0A317CTN4)
  nicotinate beta-D-ribonucleotide + CO2 + diphosphate = quinolinate + 5-phospho-alpha-D-ribose 1-diphosphate + 2 H(+) [RHEA:12733]

Sub-pathway: deamido-NAD(+) from nicotinate D-ribonucleotide
Step 1 of 1: nicotinate-nucleotide adenylyltransferase (EC 2.7.7.18). Genes: nadD (DKW60_08260, A0A317CPH8)
  nicotinate beta-D-ribonucleotide + ATP + H(+) = deamido-NAD(+) + diphosphate [RHEA:22860]

Sub-pathway: NAD(+) from deamido-NAD(+) (ammonia route)
Step 1 of 1: NAD(+) synthase (EC 6.3.1.5). Genes: nadE (DKW60_14150, A0A317CBU2)
  deamido-NAD(+) + NH4(+) + ATP = AMP + diphosphate + NAD(+) + H(+) [RHEA:21188]
